MapMan bin: RNA processing > pre-mRNA splicing > spliceosome-associated non-snRNP MOS4-associated complex (MAC) > associated components > component ISY1/MAC8
Species: Malus domestica
Database: MapMan bin assignment (PLAZA 5.0)
Identifier: 16.2.5.2.4
Parent bin: RNA processing > pre-mRNA splicing > spliceosome-associated non-snRNP MOS4-associated complex (MAC) > associated components

Genes assigned to this bin (1):
- MD12G1216200
